Pathway: D-Amino acid metabolism - Dokdonella koreensis
KEGG pathway dko00470
Organism: Dokdonella koreensis (Prokaryotes > Bacteria > other Gammaproteobacteria > Dokdonella)
Projected from a reference pathway through KEGG orthologs, so not all of it need apply to this organism.
Class: Metabolism > Metabolism of other amino acids

[Reactions]
L-Alanine <=> D-Alanine (R00401, EC 5.1.1.1). Catalysed by alanine racemase: I596_1610.
D-Alanine => D-Alanyl-D-alanine. ATP + 2 D-Alanine <=> ADP + Orthophosphate + D-Alanyl-D-alanine (R01150, EC 6.3.2.4). Catalysed by D-alanine-D-alanine ligase: I596_555.
D-Phenylalanine => Phenylpyruvate. D-Phenylalanine + H2O + Quinone <=> Phenylpyruvate + Ammonia + Hydroquinone (R01374, EC 1.4.5.1). Catalysed by D-amino-acid dehydrogenase: I596_991.
LL-2,6-Diaminoheptanedioate <=> meso-2,6-Diaminoheptanedioate (R02735, EC 5.1.1.7). Catalysed by diaminopimelate epimerase: I596_689.
meso-2,6-Diaminoheptanedioate => L-Lysine. meso-2,6-Diaminoheptanedioate <=> L-Lysine + CO2 (R00451, EC 4.1.1.20). Catalysed by bifunctional diaminopimelate decarboxylase / aspartate kinase: I596_818.
